Organism: Rhizopus delemar RA 99-880. Proteins placed by automatic annotation (unreviewed entries).

Sub-pathway: dUMP from dCTP (dUTP route)
Step 2 of 2: dUTP diphosphatase (EC 3.6.1.23). Genes: RO3G_16769 (I1CUC8)
  dUTP + H2O = dUMP + diphosphate + H(+) [RHEA:10248]

Pathway: dUMP biosynthesis (pyrimidine metabolism) in Rhizopus delemar RA 99-880.
